EMBL GEMs Hathewaya proteolytica DSM 3090: Oxidative Phosphorylation
Organism: Hathewaya proteolytica DSM 3090
7 reactions and 4 genes.
The model file names no subsystems; reactions are grouped by the subsystem or pathway that their identifiers have in BiGG, VMH, KEGG or MetaCyc, so a group may be only a fragment of its pathway.

reaction | equation | compartment | EC | gene rule | PMID
Calcium transport via ABC system | ATP [cytosol] + H2O [cytosol] + Calcium [extracellular space] -> ADP [cytosol] + Calcium [cytosol] + H+ [cytosol] + Phosphate [cytosol] | several | 3.6.3.8 | WP_072903947.1 | -
L-Lactate dehydrogenase (ubiquinone) | L-Lactate + Ubiquinone-8 -> Pyruvate + Ubiquinol-8 | cytosol | 1.1.2.3 | WP_072904047.1 | -
Nitrate reductase (Ubiquinol-8) | 2 H+ [cytosol] + Nitrate [cytosol] + Ubiquinol-8 [cytosol] -> H2O [cytosol] + Nitrite [cytosol] + Ubiquinone-8 [cytosol] + 2 H+ [extracellular space] | several | - | - | -
Nitrate reductase (Ubiquinol-8) (periplasm) | 2 H+ [cytosol] + Nitrate [cytosol] + Ubiquinol-8 [cytosol] -> H2O [cytosol] + Nitrite [cytosol] + Ubiquinone-8 [cytosol] + 2 H+ [periplasm] | several | - | - | -
Thioredoxin reductase (NADPH) | H+ + NADPH + Oxidized thioredoxin -> NADP+ + Reduced thioredoxin | cytosol | 1.8.1.9 | WP_072903442.1 or WP_072904418.1 | -
L-Lactate dehydrogenase (menaquinone) | L-Lactate + Menaquinone 8 -> Menaquinol 8 + Pyruvate | cytosol | 1.1.2.3 | WP_072904047.1 | -
Nitrate reductase (Menaquinol-8) | 2 H+ [cytosol] + Menaquinol 8 [cytosol] + Nitrate [cytosol] -> H2O [cytosol] + Menaquinone 8 [cytosol] + Nitrite [cytosol] + 2 H+ [extracellular space] | several | - | - | -